Organism: Edolisoma coerulescens. Proteins placed by automatic annotation (unreviewed entries).

Member: phosphoenolpyruvate carboxykinase (GTP) (EC 4.1.1.32). Genes: Pck1 (EDOCOE_R10938, A0A7K9NQC4)
  oxaloacetate + GTP = phosphoenolpyruvate + GDP + CO2 [RHEA:10388]
  L-seryl-[protein] + GTP = O-phospho-L-seryl-[protein] + GDP + H(+) [RHEA:64020]
Member: fructose-bisphosphatase (EC 3.1.3.11). Genes: Fbp1 (EDOCOE_R01308, A0A7K9NSS9), Fbp2 (EDOCOE_R01309, A0A7K9NTN6)
  beta-D-fructose 1,6-bisphosphate + H2O = beta-D-fructose 6-phosphate + phosphate [RHEA:11064]
Member: glucose-6-phosphatase (EC 3.1.3.9). Genes: G6pc (EDOCOE_R05079, A0A7K9NPR3), G6pc2 (EDOCOE_R00175, A0A7K9NSD9)
  D-glucose 6-phosphate + H2O = D-glucose + phosphate [RHEA:16689]
Member: triose-phosphate isomerase (EC 5.3.1.1); methylglyoxal synthase (EC 4.2.3.3). Genes: Tpi1 (EDOCOE_R07120, A0A7K9P0E4)
  D-glyceraldehyde 3-phosphate = dihydroxyacetone phosphate [RHEA:18585]
  dihydroxyacetone phosphate = methylglyoxal + phosphate [RHEA:17937]

Pathway: gluconeogenesis (carbohydrate biosynthesis) in Edolisoma coerulescens.
